galactolipid biosynthesis I

Organism: Helianthus annuus
Source: SunflowerCyc enzyme list, placed on PMN pathways by enzyme name (computationally predicted pathway/genome database)

Steps:
1. UDP-α-D-galactose + a 1,2-diacyl-sn-glycerol => a 1,2-diacyl-3-O-(β-D-galactopyranosyl)-sn-glycerol + UDP + H+ (EC 2.4.1.46; 2.4.1.46-RXN)
   enzyme: monogalactosyldiacylglycerol synthase, encoded by HanXRQChr07g0191531, HanXRQChr07g0196721, HanXRQChr07g0198771, HanXRQChr09g0242401, HanXRQChr13g0413291, HanXRQChr03g0084821, HanXRQChr03g0063141, HanXRQChr10g0277861, HanXRQChr10g0283951
2. 2 1,2-diacyl-3-O-(β-D-galactopyranosyl)-sn-glycerol => a 1,2-diacyl-sn-glycerol + a 1,2-diacyl-3-O-[β-D-galactosyl-(1→6)-β-D-galactosyl]-sn-glycerol (EC 2.4.1.184; RXN-1226)
   enzyme: beta-monogalactosyldiacylglycerol galactosyltransferase, encoded by HanXRQChr17g0556251
3. a 1,2-diacyl-3-O-(β-D-galactopyranosyl)-sn-glycerol + a 1,2-diacyl-3-O-[β-D-galactosyl-(1→6)-β-D-galactosyl]-sn-glycerol => a trigalactosyldiacylglycerol + a 1,2-diacyl-sn-glycerol (EC 2.4.1.184; RXN-9721)
   no enzyme is linked to this step in the database
4. a 1,2-diacyl-3-O-(β-D-galactopyranosyl)-sn-glycerol + a trigalactosyldiacylglycerol => a tetragalactosyldiacylglycerol + a 1,2-diacyl-sn-glycerol (EC 2.4.1.184; RXN-16635)
   no enzyme is linked to this step in the database
5. UDP-α-D-galactose + a 1,2-diacyl-3-O-(β-D-galactopyranosyl)-sn-glycerol => an α,β-digalactosyldiacylglycerol + UDP + H+ (EC 2.4.1.241; RXN-1225)
   enzyme: digalactosyldiacylglycerol synthase, encoded by HanXRQChr13g0398391, HanXRQChr06g0169781, HanXRQChr11g0347041
   follows step 1

Genes (13): HanXRQChr07g0191531, HanXRQChr07g0196721, HanXRQChr07g0198771, HanXRQChr09g0242401, HanXRQChr13g0413291, HanXRQChr03g0084821, HanXRQChr03g0063141, HanXRQChr10g0277861, HanXRQChr10g0283951, HanXRQChr17g0556251, HanXRQChr13g0398391, HanXRQChr06g0169781, HanXRQChr11g0347041

Identifier: PWY-401
Synonyms: galactosylglyceride biosynthesis I; glycosylglyceride biosynthesis
Pathway class: Glycolipid Biosynthesis
Evidence in the reference record: computational

Summary (from the reference record of this pathway):
General Info Phosphoglycerides (phospholipids) are major membrane lipids found in nature which have phosphate as their hydrophilic heads. In contrast, the plant plastid (including chloroplast) membrane only has phosphoglycerides as a minor constituent. Instead, glycosylglycerides (glycolipids) are the main membrane lipids, which have sugars as their hydrophilic heads. There are three important glycosylglycerides: monogalactosyldiacylglycerol (MGDG), digalactosyldiacylglycerol (DGDG), and sulfoquinovosyldiacylglycerol (SQDG, see sulfolipid biosynthesis). Both MGDG and DGDG have galactose as the sugar group and are also known as galactolipids. SQDG has sulfoquinovose as the sugar group and is thus known as sulfolipid. All these glycosylglycerides are synthesized within the chloroplast using diacylglycerol (DAG) as the substrate. In plants, DAG and DAG-derived glycosylglycerides are classified as either prokaryotic or eukaryotic. The prokaryotic pathway uses fatty acids synthesized de novo in plastids. Because of the substrate specificity of plastid acyltransferases, the DAG pool made from the prokaryotic pathway has 16-carbon fatty acids at the sn-2 position of glycerol backbone, and 18-carbon at the sn-1 position. The C18/C16 structure is similar to that of cyanobacteria glycerolipids and is called prokaryotic. In the eukaryotic pathway, fatty acids synthesized in plastids are exported to cytosol, and are used in endoplasmic reticulum for the synthesis of DAG. Because of the substrate specificity of ER isozyme acyltransferases, the DAG pool is highly enriched with 18-carbon fatty acids at sn-1 and sn-2 positions. The C18/C18 structure is only found in eukaryotic lipids, and is thus called eukaryotic. About this pathway In Arabidopsis, MGD1 and DGD1 are responsible for the bulk of MGDG and DGDG biosynthesis, respectively. MGD2, MGD3 and DGD2 are of conditional importance in glycolipid biosynthesis when the plants are under phosphate deprivation. In addition to MGDG and DGDG, under certain circumstances, plants can synthesize higher galactosylated forms of galactoglycerolipids by a galactolipid:galactolipid galactosyltransferase (GGGT). The GGGT activity is not detectable in plants under normal growth conditions. Since GGGT activity also generates a DAG molecule, by providing DAG, it is postulated to be involved in remodeling of MGDG or triacylglycerol biosynthesis in extreme conditions.
